# Photosynthesis > photophosphorylation > photosystem II > repair and reassembly cycle > stabilizing factor (ELIP)

Organism: Oryza sativa Japonica Group
Source: MapMan bin assignment (MapMan store resource 541)

Genes assigned to this bin (5):
- LOC_Os03g30400
- LOC4342552 (low molecular mass early light-inducible protein HV60, chloroplastic)
- LOC4342551 (low molecular mass early light-inducible protein HV60, chloroplastic)
- LOC4326757 (low molecular mass early light-inducible protein HV60, chloroplastic)
- LOC_Os02g16560

Identifier: 1.1.1.4.3
Parent bin: Photosynthesis > photophosphorylation > photosystem II > repair and reassembly cycle
